A KEGG organism pathway
Organism: Streptomyces glaucescens (Prokaryotes > Bacteria > Actinomycetota > Streptomyces)
Projected from a reference pathway through KEGG orthologs, so not all of it need apply to this organism.

Reaction sequence 1:
1. L-Aspartate => 4-Phospho-L-aspartate. ATP + L-Aspartate <=> ADP + 4-Phospho-L-aspartate (R00480, EC 2.7.2.4). Catalysed by aspartate kinase: ask (SGLAU_18310), SGLAU_07125.
2. 4-Phospho-L-aspartate => L-Aspartate 4-semialdehyde. L-Aspartate 4-semialdehyde + Orthophosphate + NADP+ <=> 4-Phospho-L-aspartate + NADPH + H+ (R02291, EC 1.2.1.11). Catalysed by aspartate-semialdehyde dehydrogenase: SGLAU_18315, asd1 (SGLAU_07130), asd2 (SGLAU_12085).
3. L-Aspartate 4-semialdehyde <=> L-Homoserine. L-Homoserine + NAD+ <=> L-Aspartate 4-semialdehyde + NADH + H+ (R01773, EC 1.1.1.3). Catalysed by homoserine dehydrogenase: hom (SGLAU_22955). Alternatively: L-Homoserine + NADP+ <=> L-Aspartate 4-semialdehyde + NADPH + H+ (R01775, EC 1.1.1.3). Catalysed by homoserine dehydrogenase: hom.
4. L-Homoserine => O-Phospho-L-homoserine. ATP + L-Homoserine <=> ADP + O-Phospho-L-homoserine (R01771, EC 2.7.1.39). Catalysed by homoserine kinase: thrB (SGLAU_22965).
5. O-Phospho-L-homoserine => L-Threonine. O-Phospho-L-homoserine + H2O <=> L-Threonine + Orthophosphate (R01466, EC 4.2.3.1). Catalysed by threonine synthase: thrC (SGLAU_22960), SGLAU_15425.

Reaction sequence 2:
1. L-Aspartate => 4-Phospho-L-aspartate. Reaction R00480 (ask, SGLAU_07125), as in step 1 of reaction sequence 1.
2. 4-Phospho-L-aspartate => L-Aspartate 4-semialdehyde. Reaction R02291 (SGLAU_18315, asd1, asd2), as in step 2 of reaction sequence 1.
3. L-Aspartate 4-semialdehyde => L-2,4-Diaminobutanoate. L-Glutamate + L-Aspartate 4-semialdehyde <=> 2-Oxoglutarate + L-2,4-Diaminobutanoate (R06977, EC 2.6.1.76). Catalysed by diaminobutyrate-2-oxoglutarate transaminase: ectB (SGLAU_08330).
4. L-2,4-Diaminobutanoate => N(gamma)-Acetyldiaminobutyrate. L-2,4-Diaminobutanoate + Acetyl-CoA <=> N(gamma)-Acetyldiaminobutyrate + CoA (R06978, EC 2.3.1.178). Catalysed by L-2,4-diaminobutyric acid acetyltransferase: ectA (SGLAU_08325).
5. N(gamma)-Acetyldiaminobutyrate => Ectoine. N(gamma)-Acetyldiaminobutyrate <=> H2O + Ectoine (R06979, EC 4.2.1.108). Catalysed by L-ectoine synthase: ectC (SGLAU_08335).

Reaction sequence 3:
1. 3-Phospho-D-glycerate <=> 3-Phosphonooxypyruvate. 3-Phospho-D-glycerate + NAD+ <=> 3-Phosphonooxypyruvate + NADH + H+ (R01513, EC 1.1.1.95). Catalysed by D-3-phosphoglycerate dehydrogenase / 2-oxoglutarate reductase: serA (SGLAU_23690).
2. 3-Phosphonooxypyruvate <=> O-Phospho-L-serine. O-Phospho-L-serine + 2-Oxoglutarate <=> 3-Phosphonooxypyruvate + L-Glutamate (R04173, EC 2.6.1.52). Catalysed by phosphoserine aminotransferase: serC (SGLAU_15160).
3. O-Phospho-L-serine => L-Serine. O-Phospho-L-serine + H2O <=> L-Serine + Orthophosphate (R00582, EC 3.1.3.3). Catalysed by phosphoserine phosphatase: serB (SGLAU_08005).

Reaction sequence 4:
1. Glycine + Lipoylprotein <=> [Protein]-S8-aminomethyldihydrolipoyllysine + CO2 (R03425, EC 1.4.4.2). Catalysed by glycine cleavage system P protein (glycine dehydrogenase): gcvP (SGLAU_05485).
2. [Protein]-S8-aminomethyldihydrolipoyllysine + Tetrahydrofolate <=> Dihydrolipoylprotein + 5,10-Methylenetetrahydrofolate + Ammonia (R04125, EC 2.1.2.10). Catalysed by glycine cleavage system T protein (aminomethyltransferase): gcvT (SGLAU_23485).
3. Dihydrolipoylprotein => Lipoylprotein. Dihydrolipoylprotein + NAD+ <=> Lipoylprotein + NADH + H+ (R03815, EC 1.8.1.4). Catalysed by dihydrolipoyl dehydrogenase: lpdC (SGLAU_27175), SGLAU_09950.
4. From the substrate of step 2: Glycine + Tetrahydrofolate => Ammonia + 5,10-Methylenetetrahydrofolate. Glycine + Tetrahydrofolate + NAD+ <=> 5,10-Methylenetetrahydrofolate + Ammonia + CO2 + NADH + H+ (R01221, EC 1.4.1.27). Catalysed by glycine cleavage system P protein (glycine dehydrogenase): gcvP; dihydrolipoyl dehydrogenase: lpdC, SGLAU_09950; glycine cleavage system T protein (aminomethyltransferase): gcvT; glycine cleavage system H protein: gcvH (SGLAU_23480).

Reaction sequence 5:
1. L-Serine + L-Homocysteine => L-Cystathionine. L-Serine + L-Homocysteine <=> L-Cystathionine + H2O (R01290, EC 4.2.1.22). Catalysed by cystathionine beta-synthase: cbs (SGLAU_14015).
2. L-Cystathionine <=> L-Cysteine. L-Cystathionine + H2O <=> L-Cysteine + Ammonia + 2-Oxobutanoate (R01001, EC 4.4.1.1). Catalysed by cystathionine gamma-lyase: cysA (SGLAU_16825).

Further reactions:
- Glycine <=> L-Serine. 5,10-Methylenetetrahydrofolate + Glycine + H2O <=> Tetrahydrofolate + L-Serine (R00945, EC 2.1.2.1). Catalysed by glycine hydroxymethyltransferase: glyA2 (SGLAU_23010), glyA3 (SGLAU_23475), glyA1 (SGLAU_20810).
- L-Serine => Pyruvate. L-Serine <=> Pyruvate + Ammonia (R00220, EC 4.3.1.17, 4.3.1.19). Catalysed by L-serine dehydratase: sdaA (SGLAU_23470); threonine dehydratase: SGLAU_21350, SGLAU_02675.
- Betaine aldehyde => Betaine. Betaine aldehyde + NAD+ + H2O <=> Betaine + NADH + 2 H+ (R02565, EC 1.2.1.8). Catalysed by betaine-aldehyde dehydrogenase: prr1 (SGLAU_24335), prr2 (SGLAU_24385), gbsA (SGLAU_20750).
- Betaine aldehyde => Betaine. Betaine aldehyde + NADP+ + H2O <=> Betaine + NADPH + 2 H+ (R02566, EC 1.2.1.8). Catalysed by betaine-aldehyde dehydrogenase: prr1, prr2, gbsA.
- L-2,4-Diaminobutanoate => 1,3-Diaminopropane. L-2,4-Diaminobutanoate <=> 1,3-Diaminopropane + CO2 (R07650, EC 4.1.1.86). Catalysed by L-2,4-diaminobutyrate decarboxylase: SGLAU_12690, SGLAU_09130.
- Ectoine => 5-Hydroxyectoine. Ectoine + 2-Oxoglutarate + Oxygen <=> 5-Hydroxyectoine + Succinate + CO2 (R08050, EC 1.14.11.55). Catalysed by ectoine hydroxylase: ectD (SGLAU_08340).
- L-Threonine <=> Glycine. L-Threonine <=> Glycine + Acetaldehyde (R00751, EC 4.1.2.48). Catalysed by threonine aldolase: ltaE (SGLAU_03960).
- Glycine => Glyoxylate. Glycine + H2O + Oxygen <=> Glyoxylate + Ammonia + Hydrogen peroxide (R00366, EC 1.4.3.3). Catalysed by D-amino-acid oxidase: SGLAU_28175.
- Glycine <=> L-2-Amino-3-oxobutanoic acid. Acetyl-CoA + Glycine <=> CoA + L-2-Amino-3-oxobutanoic acid (R00371, EC 2.3.1.29). Catalysed by glycine C-acetyltransferase: kbl (SGLAU_28440).
- Aminoacetone => Methylglyoxal. Aminoacetone + H2O + Oxygen <=> Methylglyoxal + Ammonia + Hydrogen peroxide (R02529, EC 1.4.3.21, 1.4.3.4). Catalysed by monoamine oxidase: SGLAU_30855; primary-amine oxidase: SGLAU_26165.
- Glycine => Guanidinoacetate. L-Arginine + Glycine <=> L-Ornithine + Guanidinoacetate (R00565, EC 2.1.4.1). Catalysed by glycine amidinotransferase: strB2 (SGLAU_01210), SGLAU_27745.
- Glycine <=> L-Allothreonine. L-Allothreonine <=> Glycine + Acetaldehyde (R06171, EC 4.1.2.48). Catalysed by threonine aldolase: ltaE.
- L-Threonine => 2-Oxobutanoate. L-Threonine <=> 2-Oxobutanoate + Ammonia (R00996, EC 4.3.1.19). Catalysed by threonine dehydratase: SGLAU_21350, SGLAU_02675.
- L-Threonine => L-2-Amino-3-oxobutanoic acid. L-Threonine + NAD+ <=> L-2-Amino-3-oxobutanoic acid + NADH + H+ (R01465, EC 1.1.1.103). Catalysed by threonine 3-dehydrogenase: tdh (SGLAU_28435).
- L-Serine => L-Cysteine. L-Serine + Hydrogen sulfide <=> L-Cysteine + H2O (R00891, EC 4.2.1.22). Catalysed by cystathionine beta-synthase: cbs.
- L-Serine => Phosphatidylserine. CDP-diacylglycerol + L-Serine <=> CMP + Phosphatidylserine (R01800, EC 2.7.8.8). Catalysed by CDP-diacylglycerol---serine O-phosphatidyltransferase: SGLAU_27225.
- L-Serine => L-Tryptophan. L-Serine + Indoleglycerol phosphate <=> L-Tryptophan + D-Glyceraldehyde 3-phosphate + H2O (R02722, EC 4.2.1.20). Catalysed by tryptophan synthase alpha chain: trpA (SGLAU_09230); tryptophan synthase beta chain: trpB (SGLAU_09235).
- D-Glycerate => 2-Phospho-D-glycerate. D-Glycerate + ATP <=> 2-Phospho-D-glycerate + ADP (R08572, EC 2.7.1.165). Catalysed by glycerate 2-kinase: SGLAU_27220.
- 2-Phospho-D-glycerate <=> 3-Phospho-D-glycerate (R01518, EC 5.4.2.11). Catalysed by 2,3-bisphosphoglycerate-dependent phosphoglycerate mutase: gpmA (SGLAU_15700).

Compounds on the reference map, across all species:
CO2; Ammonia; Pyruvate; Glycine; Glyoxylate; L-Aspartate; L-Serine; L-Tryptophan; L-Cysteine; Tetrahydrofolate; 2-Oxobutanoate; Choline; 5,10-Methylenetetrahydrofolate; Hydroxypyruvate; L-Threonine; 3-Phospho-D-glycerate; Sarcosine; D-Glycerate; L-Homoserine; Creatine; 5-Aminolevulinate; L-Aspartate 4-semialdehyde; Methylglyoxal; Betaine aldehyde; Guanidinoacetate; 2-Phospho-D-glycerate; Betaine; D-Serine; 1,3-Diaminopropane; O-Phospho-L-serine; N,N-Dimethylglycine; O-Phospho-L-homoserine; [Protein]-S8-aminomethyldihydrolipoyllysine; Aminoacetone; Lipoylprotein; L-Cystathionine; Phosphatidylserine; Dihydrolipoylprotein; 4-Phospho-L-aspartate; (R)-1-Aminopropan-2-ol; 3-Phosphonooxypyruvate; L-2,4-Diaminobutanoate; L-2-Amino-3-oxobutanoic acid; L-Allothreonine; Ectoine; N(gamma)-Acetyldiaminobutyrate; 5-Hydroxyectoine; N(alpha)-Acetyl-L-2,4-diaminobutyrate

This pathway is Glycine, serine and threonine metabolism - Streptomyces glaucescens.
KEGG pathway sgu00260
Class: Metabolism > Amino acid metabolism

Serine is derived from 3-phospho-D-glycerate, an intermediate of glycolysis, and glycine is derived from serine. Threonine is an essential amino acid, which animals cannot synthesize. In bacteria and plants, threonine is derived from aspartate.

Modules complete in this genome:
- Serine biosynthesis, glycerate-3P => serine (M00020)
- Ectoine biosynthesis, aspartate => ectoine (M00033)
- Cysteine biosynthesis, homocysteine + serine => cysteine (M00338)
- Threonine biosynthesis, aspartate => homoserine => threonine (M00018)
- Glycine cleavage system (M00621)

Related pathways:
- Glycolysis / Gluconeogenesis; Citrate cycle (TCA cycle); Purine metabolism; Alanine, aspartate and glutamate metabolism; Cysteine and methionine metabolism; Valine, leucine and isoleucine biosynthesis; Lysine biosynthesis; Arginine and proline metabolism; Cyanoamino acid metabolism; D-Amino acid metabolism; Glycerophospholipid metabolism; Sphingolipid metabolism; Pyruvate metabolism; Glyoxylate and dicarboxylate metabolism; Propanoate metabolism; Methane metabolism; Porphyrin metabolism; Sulfur metabolism
